EMBL GEMs Rhodospira trueperi ATCC 700224: Nucleotide Metabolism
Organism: Rhodospira trueperi ATCC 700224
3 reactions and 3 genes.
The model file names no subsystems; reactions are grouped by the subsystem or pathway that their identifiers have in BiGG, VMH, KEGG or MetaCyc, so a group may be only a fragment of its pathway.

1. Adenylate kinase (Inorganic triphosphate) (ADK2), EC 2.7.4.3
   AMP + Inorganic triphosphate <=> ADP + Diphosphate  (cytosol)
   Genes: WP_092780572.1

2. CTP synthase  NH3 (CTPS1), EC 6.3.4.2
   ATP + Ammonium + UTP => ADP + CTP + 2 H+ + Phosphate  (cytosol)
   Genes: WP_092787208.1

3. 5-Methylcytosine aminohydrolase (MCSNAH), EC 3.5.4.1
   H+ + H2O + 5-Methylcytosine <=> Ammonium + Thymine  (cytosol)
   Genes: WP_092787831.1